3-deoxy-D-manno-octulosonate biosynthesis in Rhizobium aethiopicum

Class: Carbohydrate biosynthesis. Proteins placed by automatic annotation (unreviewed entries).

Sub-pathway: 3-deoxy-D-manno-octulosonate from D-ribulose 5-phosphate
Step 2 of 3: 3-deoxy-8-phosphooctulonate synthase (EC 2.5.1.55). Genes: kdsA (GGD53_002860, A0A7W6MIS0)
  D-arabinose 5-phosphate + phosphoenolpyruvate + H2O = 3-deoxy-alpha-D-manno-2-octulosonate-8-phosphate + phosphate [RHEA:14053]
